L-tyrosine biosynthesis III

Organism: Prunus persica
Source: PpersicaCyc enzyme list, placed on PMN pathways by enzyme name (computationally predicted pathway/genome database)

Reaction steps:
1. chorismate => prephenate (EC 5.4.99.5; CHORISMATEMUT-RXN)
   enzyme: chorismate mutase, encoded by Prupe.1G281400, Prupe.1G393400, Prupe.3G261500
2. prephenate + L-aspartate <=> L-arogenate + oxaloacetate (EC 2.6.1.78; PREPHENATE-ASP-TRANSAMINE-RXN)
   no enzyme is linked to this step in the database
3. prephenate + L-glutamate <=> L-arogenate + 2-oxoglutarate (EC 2.6.1.79; PREPHENATE-TRANSAMINE-RXN)
   no enzyme is linked to this step in the database
   follows step 1
4. L-arogenate + NAD+ => L-tyrosine + CO2 + NADH (EC 1.3.1.43; CYCLOHEXADIENYL-DEHYDROGENASE-RXN)
   enzyme: arogenate dehydrogenase, encoded by Prupe.7G250700, Prupe.3G092000, Prupe.3G127100
   follows step 2

Genes (6): Prupe.1G281400, Prupe.1G393400, Prupe.3G261500, Prupe.7G250700, Prupe.3G092000, Prupe.3G127100

Identifier: PWY-6120
Pathway class: L-tyrosine Biosynthesis
Expected taxonomic range: Embryophyta; Fungi; Bacteria
References: PMID 12354106, 4206476, 4379953, 15171683, 2590341

Summary (from the reference record of this pathway):
General Background The three aromatic amino acids, L-tryptophan, L-tyrosine, and L-phenylalanine, derived from the common precursor chorismate, are constituents of proteins, and precursors of many plant secondary metabolites. Two steps are required for conversion of prephenate to L-tyrosine: a dehydrogenation/decarboxylation and a transamination. Two possible routes for this conversion are known. In the route described in tyrosine biosynthesis I the decarboxylation occurs first, resulting in the intermediate 4-hydroxyphenylpyruvate, followed by a transamination to L-tyrosine. In the second route, described here, transamination occurs first, resulting in formation of L-arogenate, which is subsequently decarboxylated to L-tyrosine. While the first route has been confirmed in many microorganisms, including E.coli and yeast, some other bacteria, including cyanobacteria, as well as many plants, employ the arogenate route [PMID 4206476, 3298985]. The two routes have been reported to co-exist in many microorganisms. In addition, the 4-hydroxyphenylpyruvate route cannot be completely ruled out for plants based on these facts: 1) early studies detected prephenate dehydrogenase activity in mung bean shoots [PMID 4379953]. 2) the Arabidopsis arogenate dehydrogenase TyrAAT2 presents a weak prephenate dehydrogenase activity [PMID 12354106], even though the high Km for prephenate and low specific activity of prephenate dehydrogenase reaction indicates the reaction is unlikely physiologically significant. Two types of arogenate dehydrogenase are known, that utilze either NADP+ or NAD+. These two types are described by the pathways tyrosine biosynthesis II and tyrosine biosynthesis III, respectively. About This Pathway The two key reactions in this pathway are catalyzed by the enzymes prephenate aminotransferase and arogenate dehydrogenase, respectively. Arogenate is the branch-point and the immediate precursor for the synthesis of both tyrosine and phenylalanine. Arogenate dehydrogenase is the key enzyme channeling arogenate towards tyrosine synthesis. Its activity is strongly feedback inhibited by tyrosine. The Arabidopsis arogenate dehydrogenase [PMID 12354106], as well as the enzyme from the cyanobacterium Synechocystis sp. PCC 6803 [PMID 15171683], are strictly NADP-dependent (see tyrosine biosynthesis II). The enzymes from maize and the actinobacterium Actinoplanes missouriensis [PMID 2590341] are strictly NAD-dependent.
